DNA replication - Sulfurovum sp. NBC37-1
KEGG pathway sun03030
Organism: Sulfurovum sp. NBC37-1 (Prokaryotes > Bacteria > Campylobacterota > Sulfurovum)
Derived from the reference map by orthology, which does not show that the pathway is active here.
Class: Genetic Information Processing > Replication and repair

A complex network of interacting proteins and enzymes is required for DNA replication. Generally, DNA replication follows a multistep enzymatic pathway. At the DNA replication fork, a DNA helicase (DnaB or MCM complex) precedes the DNA synthetic machinery and unwinds the duplex parental DNA in cooperation with the SSB or RPA. On the leading strand, replication occurs continuously in a 5 to 3 direction, whereas on the lagging strand, DNA replication occurs discontinuously by synthesis and joining of short Okazaki fragments. In prokaryotes, the leading strand replication apparatus consists of a DNA polymerase (pol III core), a sliding clamp (beta), and a clamp loader (gamma delta complex). The DNA primase (DnaG) is needed to form RNA primers. Normally, during replication of the lagging-strand DNA template, an RNA primer is removed either by an RNase H or by the 5 to 3 exonuclease activity of DNA pol I, and the DNA ligase joins the Okazaki fragments. In eukaryotes, three DNA polymerases (alpha, delta, and epsilon) have been identified. DNA primase forms a permanent complex with DNA polymerase alpha. PCNA and RFC function as a clamp and a clamp loader. FEN 1 and RNase H1 remove the RNA from the Okazaki fragments and DNA ligase I joins the DNA.

## Genes
  ligA (SUN_0461): DNA ligase, NAD-dependent [K01972; EC 6.5.1.2]
  SUN_2133: replicative DNA helicase DnaB, intein-containing [K02314; EC 5.6.2.3]
  dnaG (SUN_2256): DNA primase DnaG [K02316; EC 2.7.7.101]
  dnaE (SUN_0567): DNA polymerase III, alpha subunit [K02337; EC 2.7.7.7]
  dnaN (SUN_0002): DNA polymerase III, beta subunit [K02338; EC 2.7.7.7]
  SUN_0430: conserved hypothetical protein [K02340; EC 2.7.7.7]
  SUN_0458: DNA polymerase III, delta' subunit [K02341; EC 2.7.7.7]
  dnaQ (SUN_1149): DNA polymerase III, epsilon subunit [K02342; EC 2.7.7.7]
  SUN_2154: DNA polymerase III, epsilon subunit [K02342; EC 2.7.7.7]
  dnaX (SUN_2046): DNA polymerase III, gamma/tau subunits [K02343; EC 2.7.7.7]
  ssb (SUN_0427): single-strand DNA-binding protein [K03111]
  rnhA (SUN_2258): ribonuclease HI [K03469; EC 3.1.26.4]
  rnhB (SUN_2262): ribonuclease HII [K03470; EC 3.1.26.4]
